A KEGG organism pathway
Organism: Pseudomonas viridinivis (Prokaryotes > Bacteria > other Gammaproteobacteria > Pseudomonas)
Genes are placed on KEGG's reference pathway by orthology. The organism may not use every step.
Only part of this genome's gene assignments is listed here.

## Reactions
- Hydrogen selenide => Selenophosphoric acid. ATP + Hydrogen selenide + H2O <=> AMP + Selenophosphoric acid + Orthophosphate (R03595, EC 2.7.9.3). Catalysed by selenide, water dikinase: selD (AABC73_11905).
- Selenate => Adenylyl selenate. ATP + Selenate <=> Diphosphate + Adenylyl selenate (R04929, EC 2.7.7.4). Catalysed by sulfate adenylyltransferase subunit 2: cysD (AABC73_23930).

This pathway is Selenocompound metabolism - Pseudomonas viridinivis.
KEGG pathway pvii00450
Class: Metabolism > Metabolism of other amino acids
